Polypeptide chain elongation in Candidatus Brevifilum fermentans

Class: Protein biosynthesis. Proteins placed by automatic annotation (unreviewed entries).

Other members. Genes: efp (CFX1CAM_1083, A0A1Y6K5I0)
